Pathway: Polyketide sugar unit biosynthesis - Candidatus Amoebophilus asiaticus
KEGG pathway aas00523
Organism: Candidatus Amoebophilus asiaticus (Prokaryotes > Bacteria > Bacteroidota > Amoebophilus)
Derived from the reference map by orthology, which does not show that the pathway is active here.
Class: Metabolism > Metabolism of terpenoids and polyketides

[dTDP-L-Rha biosynthesis, Glc-1P => dTDP-L-Rha (module M00793, complete in this genome)]
1) D-Glucose 1-phosphate => dTDP-glucose. dTTP + D-Glucose 1-phosphate <=> Diphosphate + dTDP-glucose (R02328, EC 2.7.7.24). Catalysed by glucose-1-phosphate thymidylyltransferase: Aasi_0077.
2) dTDP-glucose => dTDP-4-oxo-6-deoxy-D-glucose. dTDP-glucose <=> dTDP-4-oxo-6-deoxy-D-glucose + H2O (R06513, EC 4.2.1.46). Catalysed by dTDP-glucose 4,6-dehydratase: Aasi_1064.
3) dTDP-4-oxo-6-deoxy-D-glucose <=> dTDP-4-dehydro-beta-L-rhamnose (R06514, EC 5.1.3.13). Catalysed by dTDP-4-dehydrorhamnose 3,5-epimerase: Aasi_1062.
4) dTDP-4-dehydro-beta-L-rhamnose => dTDP-L-rhamnose. dTDP-L-rhamnose + NADP+ <=> dTDP-4-dehydro-beta-L-rhamnose + NADPH + H+ (R02777, EC 1.1.1.133). Catalysed by dTDP-4-dehydrorhamnose reductase: Aasi_1063.

[Modules complete in this genome]
  dTDP-L-Rha biosynthesis, Glc-1P => dTDP-L-Rha (M00793)
